Araha.4414s0025 targets
Arabidopsis halleri, PlantRegMap

Method: promoter motif matches that lie in conserved elements or pass the FunTFBS conservation filter

Targets with a functional binding site (FunTFBS) (22):
Araha.0118s0004, Araha.13532s0008, Araha.0403s0009, Araha.8819s0022, Araha.0769s0006, Araha.24158s0006, Araha.12364s0002, Araha.8060s0002, Araha.1906s0014, Araha.22085s0001, Araha.1735s0007, Araha.0437s0001, Araha.18444s0003, Araha.17390s0007, Araha.5599s0009, Araha.4200s0006, Araha.13660s0009, Araha.7640s0004, Araha.19286s0001, Araha.7913s0004, Araha.13019s0002, Araha.17420s0008

Targets with a motif in a conserved element (123):
Araha.17420s0002, Araha.66739s0003, Araha.57288s0006, Araha.1036s0002, Araha.32804s0004, Araha.13516s0015, Araha.10656s0012, Araha.8312s0004, Araha.21362s0004, Araha.13949s0002, Araha.3105s0039, Araha.6678s0001, Araha.2214s0011, Araha.66448s0002, Araha.11221s0003, Araha.1020s0002, Araha.5366s0011, Araha.20565s0004, Araha.47494s0004, Araha.5618s0005, Araha.11377s0001, Araha.15805s0003, Araha.7942s0006, Araha.5556s0002, Araha.8926s0004,
Araha.12348s0008, Araha.6365s0004, Araha.16313s0003, Araha.21866s0003, Araha.10017s0006, Araha.15521s0005, Araha.24650s0007, Araha.3774s0004, Araha.2977s0006, Araha.17267s0002, Araha.21283s0004, Araha.13048s0006, Araha.23100s0003, Araha.8689s0023, Araha.8117s0003, Araha.29475s0005, Araha.7989s0007, Araha.7254s0013, Araha.19888s0006, Araha.30365s0003, Araha.14596s0001, Araha.7538s0008, Araha.7913s0003, Araha.26667s0007, Araha.2471s0002,
Araha.7369s0014, Araha.8312s0003, Araha.7430s0001, Araha.31673s0008, Araha.9536s0011, Araha.32332s0004, Araha.3405s0001, Araha.2017s0005, Araha.5498s0019, Araha.26208s0003, Araha.24710s0005, Araha.3248s0006, Araha.22349s0004, Araha.7254s0007, Araha.16574s0003, Araha.12988s0002, Araha.16492s0001, Araha.41014s0002, Araha.33615s0004, Araha.3451s0010, Araha.2471s0012, Araha.1657s0014, Araha.10968s0005, Araha.11917s0007, Araha.8952s0001,
Araha.30893s0003, Araha.0361s0002, Araha.9216s0003, Araha.18609s0002, Araha.22999s0007, Araha.9877s0008, Araha.5575s0002, Araha.7283s0015, Araha.0403s0011, Araha.9877s0009, Araha.4512s0001, Araha.38479s0005, Araha.30806s0001, Araha.0550s0011, Araha.13178s0008, Araha.13104s0005, Araha.1306s0001, Araha.14596s0002, Araha.25314s0001, Araha.19926s0002, Araha.8335s0010, Araha.12732s0011, Araha.3199s0012, Araha.0602s0016, Araha.6174s0029,
Araha.5675s0006, Araha.4647s0009, Araha.12619s0009, Araha.6867s0001, Araha.11949s0004, Araha.5498s0018, Araha.7955s0004, Araha.7283s0012, Araha.1612s0029, Araha.13949s0009, Araha.20436s0005, Araha.8816s0004, Araha.7955s0007, Araha.2605s0002, Araha.27186s0003, Araha.3365s0004, Araha.2310s0011, Araha.26667s0006, Araha.21866s0004, Araha.44846s0002, Araha.23368s0001, Araha.8974s0002, Araha.50753s0003
